Pathway: Cysteine and methionine metabolism - Rouxiella chamberiensis
KEGG pathway rcb00270
Organism: Rouxiella chamberiensis (Prokaryotes > Bacteria > Enterobacteria > Rouxiella)
The steps and any description are KEGG's general ones. This genome's genes are matched to them by orthology.
Class: Metabolism > Amino acid metabolism

Cysteine and methionine are sulfur-containing amino acids. Cysteine is synthesized from serine through different pathways in different organism groups. In bacteria and plants, cysteine is converted from serine (via acetylserine) by transfer of hydrogen sulfide. In animals, methionine-derived homocysteine is used as sulfur source and its condensation product with serine (cystathionine) is converted to cysteine. Cysteine is metabolized to pyruvate in multiple routes. Methionine is an essential amino acid, which animals cannot synthesize. In bacteria and plants, methionine is synthesized from aspartate. S-Adenosylmethionine (SAM), synthesized from methionine and ATP, is a methyl group donor in many important transfer reactions including DNA methylation for regulation of gene expression. SAM may also be used to regenerate methionine in the methionine salvage pathway.

## Methionine biosynthesis, aspartate => homoserine => methionine (module M00017, complete in this genome)
Step 1: L-Aspartate => 4-Phospho-L-aspartate. ATP + L-Aspartate <=> ADP + 4-Phospho-L-aspartate (R00480, EC 2.7.2.4). Catalysed by aspartate kinase: lysC (O1V66_15700); bifunctional aspartokinase / homoserine dehydrogenase 2: O1V66_16625.
Step 2: 4-Phospho-L-aspartate => L-Aspartate 4-semialdehyde. L-Aspartate 4-semialdehyde + Orthophosphate + NADP+ <=> 4-Phospho-L-aspartate + NADPH + H+ (R02291, EC 1.2.1.11). Catalysed by aspartate-semialdehyde dehydrogenase: asd (O1V66_18505).
Step 3: L-Aspartate 4-semialdehyde <=> L-Homoserine. L-Homoserine + NAD+ <=> L-Aspartate 4-semialdehyde + NADH + H+ (R01773, EC 1.1.1.3). Catalysed by bifunctional aspartokinase / homoserine dehydrogenase 2: O1V66_16625. Alternatively: L-Homoserine + NADP+ <=> L-Aspartate 4-semialdehyde + NADPH + H+ (R01775, EC 1.1.1.3). Catalysed by bifunctional aspartokinase / homoserine dehydrogenase 2: O1V66_16625.
Step 4: L-Homoserine <=> O-Succinyl-L-homoserine. Succinyl-CoA + L-Homoserine <=> CoA + O-Succinyl-L-homoserine (R01777, EC 2.3.1.46). Catalysed by homoserine O-succinyltransferase/O-acetyltransferase: metA (O1V66_15755).
Step 5: O-Succinyl-L-homoserine => L-Cystathionine. O-Succinyl-L-homoserine + L-Cysteine <=> L-Cystathionine + Succinate (R03260, EC 2.5.1.48). Catalysed by cystathionine gamma-synthase: metB (O1V66_16630).
Step 6: From the product of step 3: L-Homoserine => O-Phospho-L-homoserine. ATP + L-Homoserine <=> ADP + O-Phospho-L-homoserine (R01771, EC 2.7.1.39). Catalysed by homoserine kinase: thrB (O1V66_14685).
Step 7: O-Phospho-L-homoserine => L-Cystathionine. Reaction R13363. No gene is listed for this step.
Step 8: L-Cystathionine => L-Homocysteine. L-Cystathionine + H2O <=> L-Homocysteine + Ammonia + Pyruvate (R01286, EC 4.4.1.13). Catalysed by cysteine-S-conjugate beta-lyase: O1V66_04235.
Step 9: L-Homocysteine => L-Methionine. 5-Methyltetrahydropteroyltri-L-glutamate + L-Homocysteine <=> Tetrahydropteroyltri-L-glutamate + L-Methionine (R04405, EC 2.1.1.14). Catalysed by 5-methyltetrahydropteroyltriglutamate--homocysteine methyltransferase: O1V66_04815.

## Cysteine biosynthesis, serine => cysteine (module M00021, complete in this genome)
Step 1: L-Serine <=> O-Acetyl-L-serine. L-Serine + Acetyl-CoA <=> O-Acetyl-L-serine + CoA (R00586, EC 2.3.1.30). Catalysed by serine O-acetyltransferase: cysE (O1V66_16740).
Step 2: O-Acetyl-L-serine + Hydrogen sulfide => L-Cysteine. O-Acetyl-L-serine + Hydrogen sulfide <=> L-Cysteine + Acetate (R00897, EC 2.5.1.47). Catalysed by cysteine synthase: cysK (O1V66_01200), O1V66_08645.

## Methionine salvage pathway (module M00034, partly present)
Step 1: L-Methionine => S-Adenosyl-L-methionine. Reaction R00177. No gene is listed for this step.
Step 2: S-Adenosyl-L-methionine => S-Adenosylmethioninamine. S-Adenosyl-L-methionine + H+ <=> S-Adenosylmethioninamine + CO2 (R00178, EC 4.1.1.50). Catalysed by S-adenosylmethionine decarboxylase: speD (O1V66_14225).
Step 3: S-Adenosylmethioninamine => 5'-Methylthioadenosine. S-Adenosylmethioninamine + Putrescine <=> 5'-Methylthioadenosine + Spermidine (R01920, EC 2.5.1.16). Catalysed by spermidine synthase: speE (O1V66_14220).
Step 4: 5'-Methylthioadenosine => 5-Methylthio-D-ribose. 5'-Methylthioadenosine + H2O <=> Adenine + 5-Methylthio-D-ribose (R01401, EC 3.2.2.9). Catalysed by adenosylhomocysteine nucleosidase: mtnN (O1V66_14070).
Step 5: 5-Methylthio-D-ribose => S-Methyl-5-thio-D-ribose 1-phosphate. Reaction R04143. No gene is listed for this step.
* Alternative to steps 4-5: 5'-Methylthioadenosine => S-Methyl-5-thio-D-ribose 1-phosphate. 5'-Methylthioadenosine + Orthophosphate <=> Adenine + S-Methyl-5-thio-D-ribose 1-phosphate (R01402, EC 2.4.2.28). Catalysed by purine-nucleoside/S-methyl-5'-thioadenosine phosphorylase / adenosine deaminase: yfiH (O1V66_13750).
Step 6: S-Methyl-5-thio-D-ribose 1-phosphate => S-Methyl-5-thio-D-ribulose 1-phosphate. Reaction R04420. No gene is listed for this step.
Step 7: S-Methyl-5-thio-D-ribulose 1-phosphate => 2,3-Diketo-5-methylthiopentyl-1-phosphate. S-Methyl-5-thio-D-ribulose 1-phosphate <=> 2,3-Diketo-5-methylthiopentyl-1-phosphate + H2O (R07392, EC 4.2.1.109). Catalysed by methylthioribulose-1-phosphate dehydratase: O1V66_00190.
Step 8: 2,3-Diketo-5-methylthiopentyl-1-phosphate => 2-Hydroxy-3-keto-5-methylthiopentenyl-1-phosphate. Reaction R07393. No gene is listed for this step.
Step 9: 2-Hydroxy-3-keto-5-methylthiopentenyl-1-phosphate => 1,2-Dihydroxy-5-(methylthio)pent-1-en-3-one. Reaction R07394. No gene is listed for this step.
* Alternative to steps 8-9: 2,3-Diketo-5-methylthiopentyl-1-phosphate => 1,2-Dihydroxy-5-(methylthio)pent-1-en-3-one. 2,3-Diketo-5-methylthiopentyl-1-phosphate + H2O <=> 1,2-Dihydroxy-5-(methylthio)pent-1-en-3-one + Orthophosphate (R07395, EC 3.1.3.77). Catalysed by enolase-phosphatase E1: mtnC (O1V66_00195).
Step 10: 1,2-Dihydroxy-5-(methylthio)pent-1-en-3-one => 4-Methylthio-2-oxobutanoic acid. Reaction R07364. No gene is listed for this step.
Step 11: 4-Methylthio-2-oxobutanoic acid => L-Methionine. 4-Methylthio-2-oxobutanoic acid + L-Glutamate <=> L-Methionine + 2-Oxoglutarate (R07396, EC 2.6.1.57). Catalysed by aromatic-amino-acid transaminase: O1V66_15590.

## Further reactions
* S-Adenosyl-L-homocysteine => S-Ribosyl-L-homocysteine. S-Adenosyl-L-homocysteine + H2O <=> S-Ribosyl-L-homocysteine + Adenine (R00194, EC 3.2.2.9). Catalysed by adenosylhomocysteine nucleosidase: mtnN.
* S-Ribosyl-L-homocysteine => L-Homocysteine. S-Ribosyl-L-homocysteine <=> (S)-4,5-Dihydroxypentane-2,3-dione + L-Homocysteine (R01291, EC 4.4.1.21). Catalysed by S-ribosylhomocysteine lyase: luxS (O1V66_13825).
* L-Methionine => Methanethiol. L-Methionine + H2O <=> Methanethiol + Ammonia + 2-Oxobutanoate (R00654, EC 4.4.1.11). Catalysed by methionine-gamma-lyase: O1V66_17720.
* S-Adenosyl-L-methionine => N-Acyl-L-homoserine lactone + 5'-Methylthioadenosine. Acyl-[acyl-carrier protein] + S-Adenosyl-L-methionine <=> Acyl-carrier protein + 5'-Methylthioadenosine + N-Acyl-L-homoserine lactone (R08940, EC 2.3.1.184). Catalysed by acyl homoserine lactone synthase: O1V66_03680.
* L-Homoserine => O-Acetyl-L-homoserine. Acetyl-CoA + L-Homoserine <=> CoA + O-Acetyl-L-homoserine (R01776, EC 2.3.1.31). Catalysed by homoserine O-succinyltransferase/O-acetyltransferase: metA.
* O-Acetyl-L-homoserine => L-Homocysteine. O-Acetyl-L-homoserine + Thiosulfate + Thioredoxin + H+ <=> L-Homocysteine + Sulfite + Thioredoxin disulfide + Acetate (R02026). Catalysed by cystathionine gamma-synthase: metB.
* O-Acetyl-L-homoserine => L-Cystathionine. O-Acetyl-L-homoserine + L-Cysteine <=> L-Cystathionine + Acetate (R03217, EC 2.5.1.48). Catalysed by cystathionine gamma-synthase: metB.
* O-Succinyl-L-homoserine => 2-Oxobutanoate. O-Succinyl-L-homoserine + H2O <=> 2-Oxobutanoate + Succinate + Ammonia (R00999, EC 2.5.1.48). Catalysed by cystathionine gamma-synthase: metB.
* 2-Oxobutanoate <=> (S)-2-Aminobutanoate. (S)-2-Aminobutanoate + 2-Oxoglutarate <=> 2-Oxobutanoate + L-Glutamate (R10991, EC 2.6.1.42). Catalysed by branched-chain amino acid aminotransferase: O1V66_16455.
* gamma-L-Glutamyl-L-2-aminobutyrate => Ophthalmate. ATP + gamma-L-Glutamyl-L-2-aminobutyrate + Glycine <=> ADP + Orthophosphate + Ophthalmate (R10994, EC 6.3.2.3). Catalysed by glutathione synthase: gshB (O1V66_20705).
* O-Succinyl-L-homoserine => L-Homocysteine. O-Succinyl-L-homoserine + Hydrogen sulfide <=> L-Homocysteine + Succinate (R01288, EC 2.5.1.48). Catalysed by cystathionine gamma-synthase: metB.
* L-Cysteine <=> Pyruvate. L-Cysteine + H2O <=> Hydrogen sulfide + Pyruvate + Ammonia (R00782, EC 4.4.1.13). Catalysed by cysteine-S-conjugate beta-lyase: O1V66_04235.
* 3-Sulfino-L-alanine => 3-Sulfinylpyruvate. 3-Sulfino-L-alanine + 2-Oxoglutarate <=> 3-Sulfinylpyruvate + L-Glutamate (R02619, EC 2.6.1.1). Catalysed by aspartate aminotransferase: O1V66_03620, O1V66_07250, O1V66_08955; aspartate aminotransferase: O1V66_11110.
* Mercaptopyruvate => Pyruvate. Mercaptopyruvate + Thioredoxin <=> Hydrogen sulfide + Pyruvate + Thioredoxin disulfide (R03105, EC 2.8.1.2). Catalysed by thiosulfate/3-mercaptopyruvate sulfurtransferase: sseA (O1V66_13280).
* L-Cysteine <=> Mercaptopyruvate. L-Cysteine + 2-Oxoglutarate <=> Mercaptopyruvate + Glutamate (R00896, EC 2.6.1.1). Catalysed by aspartate aminotransferase: O1V66_03620, O1V66_07250, O1V66_08955; aspartate aminotransferase: O1V66_11110.
* L-Cysteate <=> 3-Sulfopyruvate. L-Cysteate + 2-Oxoglutarate <=> 3-Sulfopyruvate + L-Glutamate (R02433, EC 2.6.1.1). Catalysed by aspartate aminotransferase: O1V66_03620, O1V66_07250, O1V66_08955; aspartate aminotransferase: O1V66_11110.
* L-Cysteine <=> D-Cysteine (R00903, EC 5.1.1.10). Catalysed by amino-acid racemase: O1V66_01365.
* D-Cysteine => Pyruvate. D-Cysteine + H2O <=> Hydrogen sulfide + Ammonia + Pyruvate (R01874, EC 4.4.1.15). Catalysed by D-cysteine desulfhydrase: O1V66_06175.
* L-Cystine => Thiocysteine. L-Cystine + H2O <=> Pyruvate + Ammonia + Thiocysteine (R02408, EC 4.4.1.13). Catalysed by cysteine-S-conjugate beta-lyase: O1V66_04235.
* O-Phospho-L-serine <=> 3-Phosphonooxypyruvate. O-Phospho-L-serine + 2-Oxoglutarate <=> 3-Phosphonooxypyruvate + L-Glutamate (R04173, EC 2.6.1.52). Catalysed by phosphoserine aminotransferase: serC (O1V66_11215).
* 3-Phosphonooxypyruvate <=> 3-Phospho-D-glycerate. 3-Phospho-D-glycerate + NAD+ <=> 3-Phosphonooxypyruvate + NADH + H+ (R01513, EC 1.1.1.95). Catalysed by D-3-phosphoglycerate dehydrogenase / 2-oxoglutarate reductase: serA (O1V66_20815), O1V66_03050, O1V66_17060.
* O-Phospho-L-serine => L-Cysteine. O-Phospho-L-serine + Hydrogen sulfide <=> L-Cysteine + Orthophosphate (R07274, EC 2.5.1.47). Catalysed by cysteine synthase: cysK, O1V66_08645.
* O-Acetyl-L-serine => S-Sulfo-L-cysteine. O-Acetyl-L-serine + Thiosulfate <=> S-Sulfo-L-cysteine + Acetate (R03132, EC 2.5.1.144). Catalysed by S-sulfo-L-cysteine synthase (O-acetyl-L-serine-dependent): cysM (O1V66_01170).
* L-Methionine S-oxide => L-Methionine. L-Methionine + Thioredoxin disulfide + H2O <=> L-Methionine S-oxide + Thioredoxin (R02025, EC 1.8.4.14). Catalysed by L-methionine (R)-S-oxide reductase: O1V66_10040.
* (2R)-3-Sulfolactate <=> 3-Sulfopyruvate. (2R)-3-Sulfolactate + NAD+ <=> 3-Sulfopyruvate + NADH + H+ (R07136, EC 1.1.1.37). Catalysed by malate dehydrogenase: mdh (O1V66_19525).

## Compounds on the reference map, across all species
S-Adenosyl-L-methionine; S-Adenosyl-L-homocysteine; Pyruvate; L-Alanine; L-Aspartate; Glutathione; Sulfate; L-Serine; L-Methionine; Sulfite; L-Cysteine; 2-Oxobutanoate; L-Homocysteine; 5'-Methylthioadenosine; 3-Phospho-D-glycerate; L-Homoserine; Hydrogen sulfide; Methanethiol; L-Aspartate 4-semialdehyde; L-Cystine; L-Cysteate; 3-Sulfino-L-alanine; D-Cysteine; Mercaptopyruvate; O-Acetyl-L-serine; O-Phospho-L-serine; O-Acetyl-L-homoserine; O-Phospho-L-homoserine; O-Succinyl-L-homoserine; S-Adenosylmethioninamine; 4-Methylthio-2-oxobutanoic acid; 1-Aminocyclopropane-1-carboxylate; L-Homocystine; Thiocysteine; Dehydroalanine; L-Cystathionine; (S)-2-Aminobutanoate; L-Methionine S-oxide; 4-Phospho-L-aspartate; 5-Methylthio-D-ribose; N-Formylmethionine; 3-Phosphonooxypyruvate; S-Inosyl-L-homocysteine; S-Ribosyl-L-homocysteine; S-Methyl-5-thio-D-ribose 1-phosphate; S-Methyl-5-thio-D-ribulose 1-phosphate; Nicotianamine; Aminoacyl-L-methionine; S-Glutathionyl-L-cysteine; 3-Sulfinylpyruvate; 3-Sulfopyruvate; 3-Mercaptolactate; S-Sulfo-L-cysteine; Ethylene; 3-(Methylthio)propanoate; Sulfur dioxide; 1-Deoxy-D-xylulose 5-phosphate; HSO3-; (S)-3-Sulfolactate; (2R)-3-Sulfolactate; 1,2-Dihydroxy-5-(methylthio)pent-1-en-3-one; 2,3-Diketo-5-methylthiopentyl-1-phosphate; 2-Hydroxy-3-keto-5-methylthiopentenyl-1-phosphate; N-Acyl-L-homoserine lactone; 5'-S-Methyl-5'-thioinosine; gamma-L-Glutamyl-L-2-aminobutyrate; Ophthalmate; S-Methyl-1-thio-D-xylulose 5-phosphate

## Modules complete in this genome
* Cysteine biosynthesis, serine => cysteine (M00021)
* Methionine biosynthesis, aspartate => homoserine => methionine (M00017)

## Related pathways
* Glycolysis / Gluconeogenesis; Alanine, aspartate and glutamate metabolism; Glycine, serine and threonine metabolism; Valine, leucine and isoleucine biosynthesis; Taurine and hypotaurine metabolism; Glutathione metabolism; Pyruvate metabolism; Propanoate metabolism; Pantothenate and CoA biosynthesis; Terpenoid backbone biosynthesis; Sulfur metabolism
